L-lysine biosynthesis via DAP pathway in Halalkalibacter nanhaiisediminis

Class: Amino-acid biosynthesis. Proteins placed by automatic annotation (unreviewed entries).

Sub-pathway: (S)-tetrahydrodipicolinate from L-aspartate
Step 1 of 4: aspartate kinase (EC 2.7.2.4). Genes: IQ10_02761 (A0A562QEP7), IQ10_01734 (A0A562QJX6), IQ10_01232 (A0A562QMK0)
  L-aspartate + ATP = 4-phospho-L-aspartate + ADP [RHEA:23776]
Step 2 of 4: aspartate-semialdehyde dehydrogenase (EC 1.2.1.11). Genes: asd (IQ10_02760, A0A562QET6)
  L-aspartate 4-semialdehyde + phosphate + NADP(+) = 4-phospho-L-aspartate + NADPH + H(+) [RHEA:24284]
Step 3 of 4: 4-hydroxy-tetrahydrodipicolinate synthase (EC 4.3.3.7). Genes: dapA (IQ10_02762, A0A562QEM7), dapA (IQ10_00657, A0A562QQC8)
  L-aspartate 4-semialdehyde + pyruvate = (2S,4S)-4-hydroxy-2,3,4,5-tetrahydrodipicolinate + H2O + H(+) [RHEA:34171]
Step 4 of 4: 4-hydroxy-tetrahydrodipicolinate reductase (EC 1.17.1.8). Genes: dapB (IQ10_00597, A0A562QQ60)
  (S)-2,3,4,5-tetrahydrodipicolinate + NADP(+) + H2O = (2S,4S)-4-hydroxy-2,3,4,5-tetrahydrodipicolinate + NADPH + H(+) [RHEA:35331]
  (S)-2,3,4,5-tetrahydrodipicolinate + NAD(+) + H2O = (2S,4S)-4-hydroxy-2,3,4,5-tetrahydrodipicolinate + NADH + H(+) [RHEA:35323]

Sub-pathway: LL-2,6-diaminopimelate from (S)-tetrahydrodipicolinate (acetylase route)
Step 1 of 3: tetrahydrodipicolinate N-acetyltransferase (EC 2.3.1.89). Genes: dapH (IQ10_02421, A0A562QGJ7)
  (S)-2,3,4,5-tetrahydrodipicolinate + acetyl-CoA + H2O = L-2-acetamido-6-oxoheptanedioate + CoA [RHEA:13085]
Step 3 of 3: N-acetyldiaminopimelate deacetylase (EC 3.5.1.47). Genes: IQ10_02419 (A0A562QGK1)
  N-acetyl-(2S,6S)-2,6-diaminopimelate + H2O = (2S,6S)-2,6-diaminopimelate + acetate [RHEA:20405]

Sub-pathway: DL-2,6-diaminopimelate from LL-2,6-diaminopimelate
Step 1 of 1: diaminopimelate epimerase (EC 5.1.1.7). Genes: dapF (IQ10_00538, A0A562QU20)
  (2S,6S)-2,6-diaminopimelate = meso-2,6-diaminopimelate [RHEA:15393]

Sub-pathway: L-lysine from DL-2,6-diaminopimelate
Step 1 of 1: diaminopimelate decarboxylase (EC 4.1.1.20). Genes: lysA (IQ10_01376, A0A562QMX7)
  meso-2,6-diaminopimelate + H(+) = L-lysine + CO2 [RHEA:15101]
